Serine biosynthesis in Coprococcus comes FDAARGOS 1339

Genome GCF_016904155.1 (Clostridia); 4 of 4 orthologous groups present.

- SerA, Phosphoglycerate dehydrogenase (COG0111; EC 1.1.1.95): I6K69_RS03810 (WP_008374946.1, 386 aa)
  (2R)-3-phosphoglycerate + NAD(+) = 3-phosphooxypyruvate + NADH + H(+)
- SerC, Phosphoserine aminotransferase (COG1932; EC 2.6.1.52): I6K69_RS03815 (WP_022220362.1, 360 aa)
  (1) O-phospho-L-serine + 2-oxoglutarate = 3-phosphooxypyruvate + L-glutamate. (2) 4-(phosphooxy)-L-threonine + 2-oxoglutarate = (R)-3-hydroxy-2-oxo-4-phosphooxybutanoate + L-glutamate
- SerB, Phosphoserine phosphatase (COG0560; EC 3.1.3.3): I6K69_RS08260 (WP_008368697.1, 200 aa)
  (1) O-phospho-L-serine + H2O = L-serine + phosphate. (2) O-phospho-D-serine + H2O = D-serine + phosphate
- GlyA, Glycine/serine hydroxymethyltransferase (COG0112; EC 2.1.2.1): I6K69_RS14225 (WP_008372062.1, 415 aa)
  (6R)-5,10-methylene-5,6,7,8-tetrahydrofolate + glycine + H2O = (6S)-5,6,7,8-tetrahydrofolate + L-serine
